Methylglyoxal degradation in Trichoderma guizhouense

Class: Secondary metabolite metabolism. Proteins placed by automatic annotation (unreviewed entries).

Sub-pathway: (R)-lactate from methylglyoxal
Step 1 of 2: lactoylglutathione lyase (EC 4.4.1.5). Genes: A0O28_0070370 (A0A1T3D0T2)
  (R)-S-lactoylglutathione = methylglyoxal + glutathione [RHEA:19069]
Step 2 of 2: hydroxyacylglutathione hydrolase (EC 3.1.2.6). Genes: A0O28_0001250 (A0A1T3CG11)
  an S-(2-hydroxyacyl)glutathione + H2O = a 2-hydroxy carboxylate + glutathione + H(+) [RHEA:21864]
